4-aminobutanoate degradation in Helicocarpus griseus UAMH5409

Class: Amino-acid degradation. Proteins placed by automatic annotation (unreviewed entries).

Member: succinate-semialdehyde dehydrogenase (NAD(+)) (EC 1.2.1.24); succinate-semialdehyde dehydrogenase [NAD(P)(+)] (EC 1.2.1.16); succinate-semialdehyde dehydrogenase (NADP(+)) (EC 1.2.1.79). Genes: AJ79_02867 (A0A2B7Y0Z0)
  succinate semialdehyde + NAD(+) + H2O = succinate + NADH + 2 H(+) [RHEA:13217]
  succinate semialdehyde + NADP(+) + H2O = succinate + NADPH + 2 H(+) [RHEA:13213]
